Folate biosynthesis in Frederiksenia canicola HPA 21

Genome GCF_011455495.1 (Gammaproteobacteria); 7 of 9 orthologous groups present.

- FolE, GTP cyclohydrolase I (COG0302; EC 3.5.4.16): A4G17_RS06660 (WP_123956349.1, 218 aa)
- NIF3, GTP cyclohydrolase II (COG0327; EC 3.5.4.16): A4G17_RS08280 (WP_123956054.1, 256 aa)
- FolB, Dihydroneopterin aldolase (COG1539; EC 4.1.2.25): A4G17_RS04015 (WP_123957447.1, 116 aa)
- FolK, 7,8-dihydro-6-hydroxymethylpterin-pyrophosphokinase (COG0801; EC 2.7.6.3): A4G17_RS06310 (WP_123956414.1, 157 aa)
- FolP, Dihydropteroate synthase (COG0294; EC 2.5.1.15): A4G17_RS01135 (WP_123956843.1, 280 aa)
- FolC, Folylpolyglutamate synthase/Dihydrofolate synthase (COG0285; EC 6.3.2.12;EC 6.3.2.17): A4G17_RS07545 (WP_123956182.1, 436 aa)
- FolA, Dihydrofolate reductase (COG0262; EC 1.5.1.3): A4G17_RS08735 (WP_123955970.1, 161 aa)
Not found in this genome: FolE2 (COG1469), PhoA (COG1785)
